EMBL GEMs Amycolatopsis japonica MG417 CF17: Fatty acid activation
Organism: Amycolatopsis japonica MG417 CF17
6 reactions and 6 genes.
The model file names no subsystems; reactions are grouped by the subsystem or pathway that their identifiers have in BiGG, VMH, KEGG or MetaCyc, so a group may be only a fragment of its pathway.

- ATP + CoA + Hexadecanoate (n-C16:0) -> AMP + Palmitoyl-CoA (n-C16:0CoA) + Diphosphate in the cytosol. Fatty acid  CoA ligase  hexadecanoate (EC 6.2.1.3), encoded by AJAP_RS02535 [WP_038507875_1] or AJAP_RS02915 [WP_038507971_1] or AJAP_RS15305 [WP_038512050_1] or AJAP_RS24055 [WP_038515398_1] or AJAP_RS26440 [WP_038516192_1].
- ATP + CoA + Hexadecenoate (n-C16:1) -> AMP + Hexadecenoyl-CoA (n-C16:1CoA) + Diphosphate in the cytosol. Fatty acid  CoA ligase  hexadecenoate, encoded by AJAP_RS02535 [WP_038507875_1] or AJAP_RS15305 [WP_038512050_1] or AJAP_RS24055 [WP_038515398_1].
- ATP + CoA + Octadecanoate (n-C18:0) -> AMP + Diphosphate + Stearoyl-CoA (n-C18:0CoA) in the cytosol. Fatty acid  CoA ligase  octadecanoate (EC 6.2.1.3), encoded by AJAP_RS15305 [WP_038512050_1].
- ATP + CoA + Octadecenoate (n-C18:1) -> AMP + Octadecenoyl-CoA (n-C18:1CoA) + Diphosphate in the cytosol. Fatty acid  CoA ligase  octadecenoate, encoded by AJAP_RS02535 [WP_038507875_1] or AJAP_RS15305 [WP_038512050_1] or AJAP_RS24055 [WP_038515398_1] or tesB [WP_038516136_1].
- ATP + CoA + Arachidic acid -> AMP + Diphosphate + Arachidyl coenzyme A in the cytosol. Fatty-acid--CoA ligase, encoded by AJAP_RS15305 [WP_038512050_1].
- ATP + CoA + Octanoate (n-C8:0) -> AMP + Octanoyl-CoA (n-C8:0CoA) + Diphosphate in the cytosol. Fatty-acid--CoA ligase (octanoate) (EC 6.2.1.3), encoded by AJAP_RS15305 [WP_038512050_1].